Organism: Beta vulgaris
Source: MapMan bin assignment (PLAZA 5.0)

Genes assigned to this bin (2):
- EL10Ac4g08441
- EL10Ac4g08444

MapMan bin: Coenzyme metabolism > iron-sulfur cluster assembly machinery > cytosolic CIA system > transfer phase > assembly factor (CIA1)
Identifier: 7.11.3.2.1
Parent bin: Coenzyme metabolism > iron-sulfur cluster assembly machinery > cytosolic CIA system > transfer phase
